Citrate cycle (TCA cycle) - Anabaena sp. WA102
KEGG pathway awa00020
Organism: Anabaena sp. WA102 (Prokaryotes > Bacteria > Cyanobacteriota > Anabaena)
The steps and any description are KEGG's general ones. This genome's genes are matched to them by orthology.
Class: Metabolism > Carbohydrate metabolism

[Citrate cycle, first carbon oxidation, oxaloacetate => 2-oxoglutarate (module M00010, complete in this genome)]
(1) Oxaloacetate + Acetyl-CoA <=> Citrate. Citrate + CoA <=> Acetyl-CoA + H2O + Oxaloacetate (R00351, EC 2.3.3.1, 2.3.3.5). Catalysed by citrate synthase: AA650_05025.
(2) Citrate <=> Isocitrate. Citrate <=> cis-Aconitate + H2O (R01325, EC 4.2.1.3). Catalysed by aconitate hydratase 2 / 2-methylisocitrate dehydratase: AA650_03935. Then: Isocitrate <=> cis-Aconitate + H2O (R01900, EC 4.2.1.3). Catalysed by aconitate hydratase 2 / 2-methylisocitrate dehydratase: AA650_03935. Alternatively: Citrate <=> Isocitrate (R01324, EC 4.2.1.3). Catalysed by aconitate hydratase 2 / 2-methylisocitrate dehydratase: AA650_03935.
(3) Isocitrate => 2-Oxoglutarate. Isocitrate + NADP+ <=> Oxalosuccinate + NADPH + H+ (R01899, EC 1.1.1.42). Catalysed by isocitrate dehydrogenase: AA650_13435. Then: Oxalosuccinate <=> 2-Oxoglutarate + CO2 (R00268, EC 1.1.1.42). Catalysed by isocitrate dehydrogenase: AA650_13435. Alternatively: Isocitrate + NADP+ <=> 2-Oxoglutarate + CO2 + NADPH + H+ (R00267, EC 1.1.1.42). Catalysed by isocitrate dehydrogenase: AA650_13435.

[Pyruvate oxidation, pyruvate => acetyl-CoA (module M00307, complete in this genome)]
(1) Pyruvate + Thiamin diphosphate => 2-(alpha-Hydroxyethyl)thiamine diphosphate. Pyruvate + Thiamin diphosphate <=> 2-(alpha-Hydroxyethyl)thiamine diphosphate + CO2 (R00014, EC 1.2.4.1). Catalysed by pyruvate dehydrogenase E1 component subunit alpha: AA650_21335; pyruvate dehydrogenase E1 component subunit beta: AA650_19640.
(2) 2-(alpha-Hydroxyethyl)thiamine diphosphate + Enzyme N6-(lipoyl)lysine <=> [Dihydrolipoyllysine-residue acetyltransferase] S-acetyldihydrolipoyllysine + Thiamin diphosphate (R03270, EC 1.2.4.1). Catalysed by pyruvate dehydrogenase E1 component subunit alpha: AA650_21335; pyruvate dehydrogenase E1 component subunit beta: AA650_19640.
(3) [Dihydrolipoyllysine-residue acetyltransferase] S-acetyldihydrolipoyllysine <=> Acetyl-CoA + Enzyme N6-(dihydrolipoyl)lysine. Acetyl-CoA + Enzyme N6-(dihydrolipoyl)lysine <=> CoA + [Dihydrolipoyllysine-residue acetyltransferase] S-acetyldihydrolipoyllysine (R02569, EC 2.3.1.12). Catalysed by pyruvate dehydrogenase E2 component (dihydrolipoyllysine-residue acetyltransferase): AA650_02345.
  Alternative to steps 1-3: Pyruvate => Acetyl-CoA. Pyruvate + CoA + NAD+ <=> Acetyl-CoA + CO2 + NADH + H+ (R00209, EC 1.2.1.104). Catalysed by pyruvate dehydrogenase E1 component subunit alpha: AA650_21335; pyruvate dehydrogenase E1 component subunit beta: AA650_19640; dihydrolipoyl dehydrogenase: AA650_10200; pyruvate dehydrogenase E2 component (dihydrolipoyllysine-residue acetyltransferase): AA650_02345. Alternatively: 2 Reduced ferredoxin + Acetyl-CoA + CO2 + 2 H+ <=> 2 Oxidized ferredoxin + Pyruvate + CoA (R01196, EC 1.2.7.1). Catalysed by pyruvate-ferredoxin/flavodoxin oxidoreductase: AA650_01565, AA650_10820. Alternatively: Pyruvate + CoA + Oxidized flavodoxin <=> Acetyl-CoA + CO2 + Reduced flavodoxin (R10866, EC 1.2.8.1). Catalysed by pyruvate-ferredoxin/flavodoxin oxidoreductase: AA650_01565, AA650_10820.
(4) Enzyme N6-(dihydrolipoyl)lysine <=> Enzyme N6-(lipoyl)lysine. Enzyme N6-(dihydrolipoyl)lysine + NAD+ <=> Enzyme N6-(lipoyl)lysine + NADH + H+ (R07618, EC 1.8.1.4). Catalysed by dihydrolipoyl dehydrogenase: AA650_10200.

[Citrate cycle (TCA cycle, Krebs cycle) (module M00009, partly present)]
(1) Acetyl-CoA + Oxaloacetate <=> Citrate. Reaction R00351 (AA650_05025), as in step 1 of module M00010.
(2) Citrate <=> Isocitrate. Reaction R01325 (AA650_03935), as in step 2 of module M00010. Then: Reaction R01900 (AA650_03935), as in step 2 of module M00010. Alternatively: Reaction R01324 (AA650_03935), as in step 2 of module M00010.
(3) Isocitrate => 2-Oxoglutarate. Reaction R01899 (AA650_13435), as in step 3 of module M00010. Then: Reaction R00268 (AA650_13435), as in step 3 of module M00010. Alternatively: Reaction R00267 (AA650_13435), as in step 3 of module M00010.
(4) 2-Oxoglutarate + Enzyme N6-(lipoyl)lysine => [Dihydrolipoyllysine-residue succinyltransferase] S-succinyldihydrolipoyllysine. Reaction R00621 then R03316 or R01700. No gene is listed for this step.
(5) [Dihydrolipoyllysine-residue succinyltransferase] S-succinyldihydrolipoyllysine <=> Succinyl-CoA + Enzyme N6-(dihydrolipoyl)lysine. Reaction R02570. No gene is listed for this step.
(6) Enzyme N6-(dihydrolipoyl)lysine <=> Enzyme N6-(lipoyl)lysine. Reaction R07618 (AA650_10200), as in step 4 of module M00307.
(7) Succinyl-CoA <=> Succinate. ATP + Succinate + CoA <=> ADP + Orthophosphate + Succinyl-CoA (R00405, EC 6.2.1.5). Catalysed by succinyl-CoA synthetase alpha subunit: AA650_21065; succinyl-CoA synthetase beta subunit: AA650_21070.
(8) Succinate <=> Fumarate. Quinone + Succinate <=> Hydroquinone + Fumarate (R02164, EC 1.3.5.1). Catalysed by succinate dehydrogenase flavoprotein subunit: AA650_12720; succinate dehydrogenase iron-sulfur subunit: AA650_03525; succinate dehydrogenase cytochrome b subunit: AA650_25435.
(9) Fumarate <=> (S)-Malate. Reaction R01082. No gene is listed for this step.
(10) (S)-Malate => Oxaloacetate. Reaction R00342 or R00361. No gene is listed for this step.

[Modules complete in this genome]
  Citrate cycle, first carbon oxidation, oxaloacetate => 2-oxoglutarate (M00010)
  Pyruvate oxidation, pyruvate => acetyl-CoA (M00307)
